A KEGG organism pathway
Organism: Manis javanica (Malayan pangolin) (Eukaryotes > Animals > Mammals > Pholidota)
Derived from the reference map by orthology, which does not show that the pathway is active here.

Reactions
* Capecitabine (JAN/USP/INN) => 5'-Deoxy-5-fluorocytidine. Capecitabine + H2O <=> 5'-Deoxy-5-fluorocytidine + 1-Pentanol + CO2 (R08220, EC 3.1.1.1). Catalysed by carboxylesterase 1: CES1 (108387933); carboxylesterase 2: CES2 (108390336).
* 5'-Deoxy-5-fluorocytidine => Doxifluridine (JP19/INN). 5'-Deoxy-5-fluorocytidine + H2O <=> 5'-Deoxy-5-fluorouridine + Ammonia (R08221, EC 3.5.4.5). Catalysed by cytidine deaminase: CDA (108398642).
* Fluorouracil (JP19/USP/INN) => 5,6-Dihydro-5-fluorouracil. 5-FU + NADPH + H+ <=> 5,6-Dihydro-5-fluorouracil + NADP+ (R08226, EC 1.3.1.2). Catalysed by dihydropyrimidine dehydrogenase (NADP+): DPYD (108383468).
* 5,6-Dihydro-5-fluorouracil => alpha-Fluoro-beta-ureidopropionic acid. 5,6-Dihydro-5-fluorouracil + H2O <=> alpha-Fluoro-beta-ureidopropionic acid (R08227, EC 3.5.2.2). Catalysed by dihydropyrimidinase: DPYS (108392271).
* alpha-Fluoro-beta-ureidopropionic acid => alpha-Fluoro-beta-alanine. alpha-Fluoro-beta-ureidopropionic acid + H2O <=> alpha-Fluoro-beta-alanine + CO2 + Ammonia (R08228, EC 3.5.1.6). Catalysed by beta-ureidopropionase: UPB1 (108398880).
* Fluorouracil (JP19/USP/INN) <=> 5-Fluorouridine. 5-FU + alpha-D-Ribose 1-phosphate <=> 5-Fluorouridine + Orthophosphate (R08229, EC 2.4.2.3). Catalysed by uridine phosphorylase: UPP1 (108405940).
* 5-Fluorouridine => 5-Fluorouridine monophosphate. 5-Fluorouridine + ATP <=> 5-Fluorouridine monophosphate + ADP (R08232, EC 2.7.1.48). Catalysed by uridine kinase: UCK1 (108384257), UCKL1 (108394078), UCK2 (108402721).
* 5-Fluorouridine monophosphate => 5-Fluorouridine diphosphate. ATP + 5-Fluorouridine monophosphate <=> ADP + 5-Fluorouridine diphosphate (R11891, EC 2.7.4.14). Catalysed by UMP-CMP kinase: CMPK1 (108404956).
* 5-Fluorouridine diphosphate => 5-Fluorodeoxyuridine diphosphate. 5-Fluorodeoxyuridine diphosphate + Thioredoxin disulfide + H2O <=> 5-Fluorouridine diphosphate + Thioredoxin (R11893, EC 1.17.4.1). Catalysed by ribonucleoside-diphosphate reductase subunit M1: RRM1 (108388557); ribonucleoside-diphosphate reductase subunit M2: RRM2B (108390113), RRM2 (108390947), 108394891.
* 5-Fluorodeoxyuridine diphosphate => 5-Fluorodeoxyuridine triphosphate. ATP + 5-Fluorodeoxyuridine diphosphate <=> ADP + 5-Fluorodeoxyuridine triphosphate (R11895, EC 2.7.4.6). Catalysed by nucleoside-diphosphate kinase: NME3 (108384436), 108384589, NME7 (108402191), NME6 (108402654), 108405253, NME2 (108405254).
* 5-Fluorodeoxyuridine monophosphate => 5-Fluorodeoxyuridine diphosphate. ATP + 5-Fluorodeoxyuridine monophosphate <=> ADP + 5-Fluorodeoxyuridine diphosphate (R11892, EC 2.7.4.14). Catalysed by UMP-CMP kinase: CMPK1.
* 5-Fluorouridine diphosphate => 5-Fluorouridine triphosphate. ATP + 5-Fluorouridine diphosphate <=> ADP + 5-Fluorouridine triphosphate (R11894, EC 2.7.4.6). Catalysed by nucleoside-diphosphate kinase: NME3, 108384589, NME7, NME6, 108405253, NME2.
* Floxuridine (USP/INN) => 5-Fluorodeoxyuridine monophosphate. 5-Fluorodeoxyuridine + ATP <=> 5-Fluorodeoxyuridine monophosphate + ADP (R08233, EC 2.7.1.21). Catalysed by thymidine kinase: TK2 (108390327), TK1 (108407787).
* Fluorouracil (JP19/USP/INN) => 5-Fluorouridine monophosphate. 5-FU + 5-Phospho-alpha-D-ribose 1-diphosphate <=> 5-Fluorouridine monophosphate + Diphosphate (R08231, EC 2.4.2.10). Catalysed by uridine monophosphate synthetase: UMPS (108408334).
* Mercaptopurine (INN) => 6-Thiourate. 6-Mercaptopurine + 2 H2O + 2 Oxygen <=> 6-Thiourate + 2 Hydrogen peroxide (R08235, EC 1.17.3.2). Catalysed by xanthine dehydrogenase/oxidase: XDH (108404078).
* Mercaptopurine (INN) => 6-Methylmercaptopurine. 6-Mercaptopurine + S-Adenosyl-L-methionine <=> 6-Methylmercaptopurine + S-Adenosyl-L-homocysteine (R08236, EC 2.1.1.67). Catalysed by thiopurine S-methyltransferase: TPMT (108403580).
* 6-Methylmercaptopurine => 6-Methylthiopurine 5'-monophosphate ribonucleotide. 6-Methylmercaptopurine + 5-Phospho-alpha-D-ribose 1-diphosphate <=> 6-Methylthiopurine 5'-monophosphate ribonucleotide + Diphosphate (R08238, EC 2.4.2.8). Catalysed by hypoxanthine phosphoribosyltransferase: HPRT1 (108393084).
* Mercaptopurine (INN) => 6-Thioinosine-5'-monophosphate. 6-Mercaptopurine + 5-Phospho-alpha-D-ribose 1-diphosphate <=> 6-Thioinosine-5'-monophosphate + Diphosphate (R08237, EC 2.4.2.8). Catalysed by hypoxanthine phosphoribosyltransferase: HPRT1.
* 6-Thioinosine-5'-monophosphate => 6-Methylthiopurine 5'-monophosphate ribonucleotide. 6-Thioinosine-5'-monophosphate + S-Adenosyl-L-methionine <=> 6-Methylthiopurine 5'-monophosphate ribonucleotide + S-Adenosyl-L-homocysteine (R08239, EC 2.1.1.67). Catalysed by thiopurine S-methyltransferase: TPMT.
* 6-Thioinosine-5'-monophosphate => 6-Thioxanthine 5'-monophosphate. 6-Thioinosine-5'-monophosphate + NAD+ + H2O <=> 6-Thioxanthine 5'-monophosphate + NADH + H+ (R08240, EC 1.1.1.205). Catalysed by IMP dehydrogenase: IMPDH1 (108395314), IMPDH2 (108409248).
* 6-Thioxanthine 5'-monophosphate => 6-Thioguanosine monophosphate. 6-Thioxanthine 5'-monophosphate + ATP + L-Glutamine + H2O <=> 6-Thioguanosine monophosphate + AMP + Diphosphate + L-Glutamate (R08244, EC 6.3.5.2). Catalysed by GMP synthase (glutamine-hydrolysing): GMPS (108407498).
* 6-Thioguanosine monophosphate => 6-Methylthioguanosine monophosphate. 6-Thioguanosine monophosphate + S-Adenosyl-L-methionine <=> 6-Methylthioguanosine monophosphate + S-Adenosyl-L-homocysteine (R08246, EC 2.1.1.67). Catalysed by thiopurine S-methyltransferase: TPMT.
* 6-Mercaptopurine ribonucleoside triphosphate => 6-Thioinosine-5'-monophosphate. 6-Mercaptopurine ribonucleoside triphosphate + H2O <=> 6-Thioinosine-5'-monophosphate + Diphosphate (R08243, EC 3.6.1.66). Catalysed by XTP/dITP diphosphohydrolase: ITPA (108400229).
* Tioguanine (INN) => 6-Thioguanosine monophosphate. Thioguanine + 5-Phospho-alpha-D-ribose 1-diphosphate <=> 6-Thioguanosine monophosphate + Diphosphate (R08245, EC 2.4.2.8). Catalysed by hypoxanthine phosphoribosyltransferase: HPRT1.
* Isoniazid (JP19/USP/INN) => N-Acetylisoniazid. Acetyl-CoA + Isoniazid <=> CoA + N-Acetylisoniazid (R08248, EC 2.3.1.5). Catalysed by arylamine N-acetyltransferase: 108388000, 108401168.
* N-Acetylisoniazid => Isonicotinic acid + Acetylhydrazine. N-Acetylisoniazid + H2O <=> Acetylhydrazine + Isonicotinic acid (R08249, EC 3.1.1.1). Catalysed by carboxylesterase 1: CES1.
* Acetylhydrazine => N,N'-Diacetylhydrazine. Acetyl-CoA + Acetylhydrazine <=> CoA + N,N'-Diacetylhydrazine (R08250, EC 2.3.1.5). Catalysed by arylamine N-acetyltransferase: 108388000, 108401168.
* Hydrazine => Acetylhydrazine. Acetyl-CoA + Hydrazine <=> CoA + Acetylhydrazine (R11902, EC 2.3.1.5). Catalysed by arylamine N-acetyltransferase: 108388000, 108401168.
* Hepatotoxins => R-S-Glutathione. Hepatotoxins + Glutathione <=> R-S-Glutathione (R11905, EC 2.5.1.18). Catalysed by glutathione S-transferase: 108387168, 108389550, 108389679, 108400994, 108400995, MGST3 (108402719), 108404356, 108404357, GSTA4 (108404359), 108404361, MGST2 (108405867), MGST1 (108408847), 118968419; glutathione S-transferase P: GSTP1 (140844560).
* Isoniazid (JP19/USP/INN) => Hydrazine + Isonicotinic acid. Isoniazid + H2O <=> Isonicotinic acid + Hydrazine (R08251, EC 3.1.1.1). Catalysed by carboxylesterase 1: CES1.
* Irinotecan (INN) => SN-38. Irinotecan + H2O <=> SN-38 + 1,4'-Bipiperidine-1'-carboxylic acid (R08255, EC 3.1.1.1). Catalysed by carboxylesterase 1: CES1; carboxylesterase 2: CES2.
* SN-38 => SN38 glucuronide. SN-38 + UDP-glucuronate <=> SN38 glucuronide + UDP (R08259, EC 2.4.1.17). Catalysed by glucuronosyltransferase: 108388352, 118973958.
* SN38 glucuronide => SN-38. SN38 glucuronide + H2O <=> SN-38 + D-Glucuronate (R08260, EC 3.2.1.31). Catalysed by beta-glucuronidase: GUSB (108408940).
* NPC => SN-38. NPC + H2O <=> SN-38 + 4-Amino-1-piperidinecarboxylic acid (R08258, EC 3.1.1.1). Catalysed by carboxylesterase 1: CES1; carboxylesterase 2: CES2.
* Isoniazid (JP19/USP/INN) => Isonicotinoyl radical. Isoniazid + Hydrogen peroxide <=> Isonicotinoyl radical + Diimine + 2 H2O (R11906, EC 1.11.2.2). Catalysed by myeloperoxidase: MPO (108397175).

This pathway is Drug metabolism - other enzymes - Manis javanica (Malayan pangolin).
KEGG pathway mjv00983
Class: Metabolism > Xenobiotics biodegradation and metabolism
